Organism: Roseospira navarrensis. Proteins placed by automatic annotation (unreviewed entries).

Sub-pathway: heme O from protoheme
Step 1 of 1: heme o synthase (EC 2.5.1.141). Genes: cyoE (GHC57_00655, A0A7X2D1D2)
  heme b + (2E,6E)-farnesyl diphosphate + H2O = Fe(II)-heme o + diphosphate [RHEA:28070]

Pathway: heme O biosynthesis (porphyrin-containing compound metabolism) in Roseospira navarrensis.
